Organism: Solanum lycopersicum
Source: MapMan bin assignment (PLAZA 5.0)

Genes assigned to this bin (1):
- LOC101247599 (uncharacterized LOC101247599)

MapMan bin: Vesicle trafficking > endocytic trafficking > Retromer-mediated protein recycling > Retromer complex > component VPS26c
Identifier: 22.4.2.1.4
Parent bin: Vesicle trafficking > endocytic trafficking > Retromer-mediated protein recycling > Retromer complex
